Galactose metabolism in Thermus thermamylovorans

Class: Carbohydrate metabolism. Proteins placed by automatic annotation (unreviewed entries).

Member: UDP-glucose--hexose-1-phosphate uridylyltransferase (EC 2.7.7.12). Genes: galT (ETP66_01700, A0A4Q9B8W9)
  alpha-D-galactose 1-phosphate + UDP-alpha-D-glucose = alpha-D-glucose 1-phosphate + UDP-alpha-D-galactose [RHEA:13989]
